Glycerolipid metabolism in unclassified Clostridiales 2 (metagenomic species pangenome msp_1004)
Subsystem of Gut microbiome atlas model msp_1004, a genome-scale metabolic model of unclassified Clostridiales 2 (metagenomic species pangenome msp_1004). It holds 10 reactions.
The model file names no subsystems; reactions are grouped by the subsystem or pathway that their identifiers have in BiGG, VMH, KEGG or MetaCyc, so a group may be only a fragment of its pathway.

1. Glycerol:NAD+ oxidoreductase (rxn00763), EC 1.1.1.1, 1.1.1.2, 1.1.1.21, 1.1.1.72
   NADH + H+ + D-Glyceraldehyde -> NAD + Glycerol  (cytosol)

2. Glycerol:NADP+ oxidoreductase (rxn00765), EC 1.1.1.1, 1.1.1.2, 1.1.1.21, 1.1.1.72
   NADPH + H+ + D-Glyceraldehyde -> NADP + Glycerol  (cytosol)

3. acyl-CoA:sn-glycerol-3-phosphate 1-O-acyltransferase (rxn05901), EC 2.3.1.15
   Glycerol-3-phosphate + Acyl-CoA -> CoA + 1-Acyl-sn-glycerol 3-phosphate  (cytosol)

4. 1-acylglycerol-3-phosphate O-acyltransferase (rxn06140), EC 2.3.1.51
   1-Acyl-sn-glycerol 3-phosphate + Acyl-CoA -> CoA + 1,2-diacyl-sn-glycerol 3-phosphate  (cytosol)

5. Glycerol-ester acylhydrolase (rxn00983), EC 3.1.1.23, 3.1.1.79
   H2O + Glyceride -> Carboxylic acid + H+ + Glycerol  (cytosol)

6. ATP:1,2-diacylglycerol 3-phosphotransferase (rxn06139), EC 2.7.1.107
   ATP + 1,2-Diacyl-sn-glycerol -> ADP + 1,2-diacyl-sn-glycerol 3-phosphate  (cytosol)

7. 1,2-Diacyl-sn-glycerol acylhydrolase (rxn06217), EC 3.1.1.3, 3.1.1.79
   H2O + 1,2-Diacyl-sn-glycerol -> Carboxylic acid + H+ + Glyceride  (cytosol)

8. UDPglucose:1,2-diacylglycerol 3-D-glucosyltransferase (rxn06219), EC 2.4.1.157
   UDP-glucose + 1,2-Diacyl-sn-glycerol <-> UDP + Glcbeta1->3acyl2Gro  (cytosol)

9. Diglucosyl diacylglycerol synthase (rxn06671), EC 2.4.1.-
   UDP-glucose + Glcbeta1->3acyl2Gro <-> UDP + Diglucosyl-diacylglycerol  (cytosol)

10. Phosphatidylglycerol:membrane-derived-oligosaccharide-D-glucose (rxn06850), EC 2.7.8.20
   Phosphatidylglycerol + Diglucosyl-diacylglycerol <-> 1,2-Diacyl-sn-glycerol + Glycerophosphoglycoglycerolipid  (cytosol)